Pathway: Acarbose and validamycin biosynthesis - Streptomyces violaceusniger
KEGG pathway svl00525
Organism: Streptomyces violaceusniger (Prokaryotes > Bacteria > Actinomycetota > Streptomyces)
The steps and any description are KEGG's general ones. This genome's genes are matched to them by orthology.
Class: Metabolism > Biosynthesis of other secondary metabolites

[Reactions]
  D-Glucose 1-phosphate => dTDP-glucose. dTTP + D-Glucose 1-phosphate <=> Diphosphate + dTDP-glucose (R02328, EC 2.7.7.24). Catalysed by glucose-1-phosphate thymidylyltransferase: Strvi_3793.
  dTDP-glucose => dTDP-4-oxo-6-deoxy-D-glucose. dTDP-glucose <=> dTDP-4-oxo-6-deoxy-D-glucose + H2O (R06513, EC 4.2.1.46). Catalysed by dTDP-glucose 4,6-dehydratase: Strvi_3794, Strvi_3444.
